Organism: Medicago truncatula
Source: MapMan bin assignment (PLAZA 5.0)

Genes assigned to this bin (5):
Medtr6g040230, Medtr6g039820, Medtr8g041330, Medtr1g097850, Medtr3g013430

MapMan bin: Lipid metabolism > glycerolipid biosynthesis > phosphatidylcholine > choline homeostasis > choline kinase
Identifier: 5.2.5.5.2
Parent bin: Lipid metabolism > glycerolipid biosynthesis > phosphatidylcholine > choline homeostasis
